Exchange and demand reactions in unclassified Lachnospiraceae (metagenomic species pangenome msp_0563)
Subsystem of Gut microbiome atlas model msp_0563, a genome-scale metabolic model of unclassified Lachnospiraceae (metagenomic species pangenome msp_0563). It holds 141 reactions.

Boundary reactions, boundary, both ways: Cl-; Cu2+; Mg; Ca2+; H2O; H2; Fe2+; fe3; L-Alanine; L-Arginine; L-Asparagine; L-Aspartate; L-Cysteine; L-Glutamate; L-Glutamine; L-Histidine; L-Isoleucine; L-Leucine; L-Lysine; L-Methionine; L-Phenylalanine; L-Threonine; L-Tryptophan; L-Tyrosine; L-Valine; Glycine; L-Proline; Mn2+; Co2+; Folate; H+; Zn2+; L-Serine.

Boundary reactions, boundary, enters the system: Sulfate; Phosphate; D-Glucose; Adenosine; AMP; Deoxyadenosine; Deoxycytidine; D-Ribose; Heme; HYXN; Inosine; LACT; L-Arabinose; Maltose; Niacin; Pyridoxal; Riboflavin; Sucrose; Thyminose; Uracil; Uridine; D-Arabinose; PAN; D-Fructose; D-Mannose; L-Rhamnose; beta D-Galactose; Starch; Melibiose; N2.

Boundary reactions, boundary, leaves the system: NH3; Biomass; D-Lactate; Ethanol; Formate; L-Lactate; Propionate; CO2; Acetate; Succinate; H2S; Acetaldehyde; Choline; Acetoacetate; Formaldehyde; Fumarate; indol; Isovaleric acid.

Boundary reactions, boundary, closed by default: Nitrite; O2; Allantoin; Amylotriose; BIOT; Cytidine; Cytosine; D-Alanine; Deoxyguanosine; Deoxyinosine; Deoxyuridine; D-Serine; Glycerol; GSH; Guanine; Homocysteine; L-Inositol; Ornithine; PPi; XAN; 5'-Deoxyadenosine; BET; Calomide; Cbl; Citrate; Cys-Gly; Dulcose; Glycolaldehyde; Maltohexaose; Methanol; N-Acetyl-D-glucosamine; PM; Putrescine; Sorbitol; Spermidine; Taurine; Thiamin; Oxidized glutathione; Adenine; Nicotinamide; 4-Hydroxybenzoate; D-Glutamate; N-Acetyl-D-mannosamine; Siroheme; Menaquinone 7; 2-Demethylmenaquinone 8; Menaquinone 8; Ubiquinone-8; ABEE; Neu5Ac; Nicotinamide ribonucleotide; 1,2-Diacyl-sn-glycerol dioctadecanoyl; D-Mannitol; L-Fucose; Arabinan; Amylose; Melitose; H2O2; NO; Sulfite.